starch degradation II

Organism: Volvox carteri
Source: VcarteriCyc enzyme list, placed on PMN pathways by enzyme name (computationally predicted pathway/genome database)

Steps:
1. starch + n ATP + n H2O => a 6-phosphogluco-amylopectin + n AMP + n phosphate (EC 2.7.9.4; RXN-12203)
   no enzyme is linked to this step in the database
2. a 6-phosphogluco-amylopectin + n ATP + n H2O => a 6-phosphogluco-3-phosphogluco-amylopectin + n AMP + n phosphate (EC 2.7.9.5; RXN-12204)
   enzyme: 6-phosphoglucan starch, water dikinase, encoded by Vocar.0001s1764
3. a 6-phosphogluco-3-phosphogluco-amylopectin + n H2O => an exposed unphosphorylated, unbranched malto-oligosaccharide tail on amylopectin + n phosphate (EC 3.1.3; RXN-12277)
   no enzyme is linked to this step in the database
4. a 6-phosphogluco-amylopectin + n H2O => an exposed unphosphorylated, unbranched malto-oligosaccharide tail on amylopectin + n phosphate (EC 3.1.3; RXN-12276)
   no enzyme is linked to this step in the database
   follows step 1
5. an exposed unphosphorylated, unbranched malto-oligosaccharide tail on amylopectin + n H2O => maltose + an exposed unphosphorylated, (α-1,6)-branched malto-oligosaccharide tail on amylopectin (EC 3.2.1.2; RXN-12279)
   no enzyme is linked to this step in the database
   follows step 3
6. an exposed unphosphorylated, (α-1,6)-branched malto-oligosaccharide tail on amylopectin + n H2O => amylopectin + n linear malto-oligosaccharide (EC 3.2.1.68; RXN-12280)
   no enzyme is linked to this step in the database
   follows step 7
7. a linear malto-oligosaccharide + H2O => a linear malto-oligosaccharide + maltose (EC 3.2.1.2; RXN-12384)
   no enzyme is linked to this step in the database
8. a glucan + maltotriose <=> a glucan + D-glucopyranose (EC 2.4.1.25; RXN-12391)
   no enzyme is linked to this step in the database
9. an exposed unphosphorylated, unbranched malto-oligosaccharide tail on amylopectin + n H2O => amylopectin + maltose (EC 3.2.1.2; RXN-12278)
   no enzyme is linked to this step in the database
   follows step 3, 4

Genes (1): Vocar.0001s1764

Identifier: PWY-6724
Synonyms: starch mobilization in chloroplast stroma; transitory starch degradation in chloroplast stroma; starch degradation in chloroplast stroma
Pathway class: Starch Degradation
Linked pathways: starch -> starch biosynthesis; D-GLUCOSE -> to cytosol -> sucrose biosynthesis I (from photosynthesis)
Evidence in the reference record: computational, experimental
References: PMID 12508068, 10907795, 15286293, 20443193, 11468361, 9750347, 9761796, 11359613, 12508060, 10652124, 20192737, 17631522, 20018599, 19141707

Summary (from the reference record of this pathway):
General Background Plants accumulate and mobilize starch in both photosynthetic tissue (leaves) and non-photosynthetic storage tissues (such as tuber and seed endosperm). In leaves, starch is synthesized during the light period and is degraded during the dark period. In storage tissues, starch is degraded during tuber sprouting and seed germinating. Except for seed endosperm where starch degradation occurs in an acellular tissue, starch degradation generally occurs in the plastids (chloroplast of leaves and amyloplast of tubers) where starch accumulates. Isoforms of the starch degradation enzymes are also found and in many cases abundant in extra-plastidic subcellular locations in leaves and tubers. Their physiological functions are not well understood [PMID 20192737]. About This Pathway In leaves, starch biosynthesis leads to the formation of granules in the chloroplast stroma during the light period and the granules are degraded during the dark period. The starch granules have very complex structures. Starch is composed of two different polyglucan chains, amylopectins and α-amyloses. The amylopectin chains form double helices that are tightly packed in layers of crystalline lamellae. Starch degradation must proceed from the outside of these granules and requires the disruption of the tight association between amylopectin chains [PMID 20192737]. Recent work has helped to reveal multiple enzymes that are involved in making the exterior polyglucan chains on the starch polymers more accessible to hydrolytic degradation. Notably, in Arabidopsis two enzymes, glucan, water dikinase (GWD) [PMID 16914145, 17666166] and phosphoglucan, water dikinase (PWD) [PMID 15686522, 15618411] sequentially catalyze the addition of phosphate to the C6 and then the C3 residues of glucosyl residues in the amylopectin chains to move them from an insoluble to a soluble state [PMID 19325165, 20192737]. The SEX4 glucan phosphatase can help to make these soluble chains better substrates for the hydrolytic activity of β-amylases by removing the phosphates residues [PMID 20192737]. β-amylases such as BAM3 remove maltose units from the α-1,4-linked unbranched chains of the amylopectin. Maltose is then transported out of the chloroplast for inclusion in various cytosolic sugar metabolism pathways. As BAM3 and other chloroplastic β-amylases release maltose from the exposed chains, they eventually encounter branch points introduced by α-1,6-linked glucosyl residues. Glucoses linked in this manner are not substrates for β-amylases so these enzymes cannot act on the exposed chains again until a debranching enzyme, such as isoamylase 3 (ISA3) removes the α-1,6 linkages. Chloroplastic β-amylases can then continue to release maltose units for export. Malto-oligosaccharide chains containing fewer than four glucosyl residues can be acted on by DPE1 or other chloroplastic disproportionating enzymes to release glucose. This glucose is also be transported to the cytosol for use in sugar metabolism [PMID 20192737]. Though it is not depicted in this pathway, Chloroplastic β-amylases enzymes also likey act on any α-1,4-linked-malto-oligosaccharide chains that are free in the stroma that contain at least four glucose residues [PMID 20192737]. In some species, including Chlamydomonas reinhardtii [PMID 17018036]and Oryza sativa (rice) [PMID 18621947], the malto-oligosaccharides may also be broken down to α-D-glucose 1-phosphate by malto-oligosaccharide phosphorylase enzymes (see reaction). Although a chloroplastic enzyme with this activity can be found in Arabidopsis (PHS1), there is no evidence that it actually participates in starch degradation in that species [PMID 15173560]. In general, the potential in planta role of these enzymes in starch degradation remains a matter of on-going debate and investigation [PMID 20192737].
